Protein modification > cysteine disulfide formation > mitochondrion > disulfide carrier protein (MIA40)
Carica papaya, MapMan bin assignment (PLAZA 5.0)

Identifier: 18.12.3.2
Parent bin: Protein modification > cysteine disulfide formation > mitochondrion

Genes assigned to this bin (1):
- Cpa.g.sc221.16
